EMBL GEMs Thalassospira alkalitolerans JCM 18968: Alternate Carbon Metabolism
Organism: Thalassospira alkalitolerans JCM 18968
97 reactions and 99 genes.
The model file names no subsystems; reactions are grouped by the subsystem or pathway that their identifiers have in BiGG, VMH, KEGG or MetaCyc, so a group may be only a fragment of its pathway.

reaction | equation | compartment | EC | gene rule | PMID
2DGLCNRx: 2-dehydro-D-gluconate reductase (NADH) | H+ + NADH + 2-Dehydro-D-gluconate → D-Gluconate + NAD+ | cytosol | - | WP_085615511.1 | -
5DGLCNR: 5-dehydro-D-gluconate reductase | 5-Dehydro-D-gluconate + H+ + NADPH ⇌ D-Gluconate + NADP+ | cytosol | 1.1.1.69 | WP_085621059.1 | -
GNK: Gluconokinase | ATP + D-Gluconate → 6-Phospho-D-gluconate + ADP + H+ | cytosol | 2.7.1.12 | WP_085620529.1 | -
2DGLCNRy: 2-dehydro-D-gluconate reductase (NADPH) | H+ + NADPH + 2-Dehydro-D-gluconate → D-Gluconate + NADP+ | cytosol | 1.1.1.215 | WP_085615511.1 | -
A5PISO: Arabinose-5-phosphate isomerase | D-Ribulose 5-phosphate ⇌ D-Arabinose 5-phosphate | cytosol | 5.3.1.13 | WP_085615692.1 | -
ACM6PH: N-acetylmuramate 6-phosphate hydrolase | N-acetylmuramate 6-phosphate + H2O → N-Acetyl-D-glucosamine 6-phosphate + D-Lactate | cytosol | 4.2.1.126 | WP_085620991.1 | -
AGDC: N-acetylglucosamine-6-phosphate deacetylase | N-Acetyl-D-glucosamine 6-phosphate + H2O → Acetate + D-Glucosamine 6-phosphate | cytosol | 3.5.1.25 | WP_085620994.1 | -
AMANAPEr: N-acetylmannosamine 6-phosphate epimerase | N-Acetyl-D-mannosamine 6-phosphate ⇌ N-Acetyl-D-glucosamine 6-phosphate | cytosol | 5.1.3.9 | - | -
ALCD1: Alcohol dehydrogenase (methanol) | Methanol + NAD+ ⇌ Formaldehyde + H+ + NADH | cytosol | 1.1.1.244 | WP_085618869.1 | -
ALCD19: Alcohol dehydrogenase (glycerol) | D-Glyceraldehyde + H+ + NADH ⇌ Glycerol + NAD+ | cytosol | 1.1.1.72 | WP_085614911.1 or WP_085616803.1 or WP_085618869.1 | -
GLYK: Glycerol kinase | ATP + Glycerol → ADP + Glycerol 3-phosphate + H+ | cytosol | 2.7.1.30 | WP_085619214.1 | -
G3PD2: Glycerol-3-phosphate dehydrogenase (NADP) | Glycerol 3-phosphate + NADP+ ⇌ Dihydroxyacetone phosphate + H+ + NADPH | cytosol | 1.1.1.94 | WP_085614743.1 | -
ALKP: Alkaline phosphatase | Dihydroxyacetone phosphate + H2O → Dihydroxyacetone + Phosphate | cytosol | 3.1.3.2 | WP_085620403.1 | -
TGBPA: Tagatose-bisphosphate aldolase | D-Tagatose 1,6-biphosphate ⇌ Dihydroxyacetone phosphate + Glyceraldehyde 3-phosphate | cytosol | 4.1.2.40 | - | -
DDPGALA: 2-dehydro-3-deoxy-6-phosphogalactonate aldolase | 2-Dehydro-3-deoxy-D-galactonate 6-phosphate ⇌ Glyceraldehyde 3-phosphate + Pyruvate | cytosol | 4.1.2.55 | WP_085620323.1 | -
MCITL2: Methylisocitrate lyase | Methylisocitrate ⇌ Pyruvate + Succinate | cytosol | 4.1.3.30 | WP_085621247.1 | -
PPCSCT: Propanoyl-CoA: succinate CoA-transferase | Propanoyl-CoA + Succinate → Propionate (n-C3:0) + Succinyl-CoA | cytosol | 2.8.3.1 | WP_085619319.1 | -
ACCOAL: Acetate-CoA ligase (ADP-forming) | ATP + CoA + Propionate (n-C3:0) → ADP + Phosphate + Propanoyl-CoA | cytosol | 6.2.1.13 | WP_085615455.1 | -
MCITS: 2-methylcitrate synthase | H2O + Oxaloacetate + Propanoyl-CoA → 2-Methylcitrate + CoA + H+ | cytosol | 2.3.3.5 | - | -
MCITD: 2-methylcitrate dehydratase | 2-Methylcitrate → Cis-2-Methylaconitate + H2O | cytosol | 4.2.1.79 | - | -
MICITDr: 2-methylisocitrate dehydratase | Cis-2-Methylaconitate + H2O ⇌ Methylisocitrate | cytosol | 4.2.1.99 | WP_085620746.1 | -
MMM: Methylmalonyl-CoA mutase | Succinyl-CoA → (S)-Methylmalonyl-CoA | cytosol | - | WP_085617006.1 | -
MMCD: Methylmalonyl-CoA decarboxylase | H+ + (S)-Methylmalonyl-CoA → CO2 + Propanoyl-CoA | cytosol | 4.1.1.9 | - | -
MME: Methylmalonyl-CoA epimerase | (R)-Methylmalonyl-CoA ⇌ (S)-Methylmalonyl-CoA | cytosol | 5.1.99.1 | WP_085617477.1 or WP_085618040.1 | -
MMM2: Methylmalonyl-CoA mutase | Succinyl-CoA → (R)-Methylmalonyl-CoA | cytosol | 5.4.99.2 | WP_085617006.1 or (WP_085616835.1 and WP_085616836.1) | -
ALCD4: Alcohol dehydrogenase (butanol) | NAD+ + Butanol ⇌ Butanal + H+ + NADH | cytosol | 1.1.1, 1.1.1.- | WP_085618869.1 | -
ALDD4: Aldehyde dehydrogenase (butanal, NAD) | Butanal + H2O + NAD+ → Butyrate (n-C4:0) + 2 H+ + NADH | cytosol | - | WP_085617082.1 | -
BUTAFDOR: Butyraldehyde:ferredoxin oxidoreductase | Butanal + H2O + Ferredoxin (oxidized form 4:2) ⇌ Butyrate (n-C4:0) + 3 H+ + Ferredoxin (reduced form 4:2) | cytosol | - | - | -
VOR3b: 3-methyl-2-oxopentanoate dehydrogenase (ferredoxin) | (S)-3-Methyl-2-oxopentanoate + CoA + Ferredoxin (oxidized form 4:2) ⇌ CO2 + H+ + 2-Methylbutanoyl-CoA + Ferredoxin (reduced form 4:2) | cytosol | - | - | -
ALDD19xr: Aldehyde dehydrogenase (phenylacetaldehyde, NAD) | H2O + NAD+ + Phenylacetaldehyde ⇌ 2 H+ + NADH + Phenylacetic acid | cytosol | 1.2.1.5 | WP_085617199.1 | -
PACCOAL: Phenylacetate-CoA ligase | ATP + CoA + Phenylacetic acid → AMP + Phenylacetyl-CoA + Diphosphate | cytosol | 6.2.1.30 | WP_085620740.1 | -
ALDD3y: Aldehyde dehydrogenase (propanal, NADP) | H2O + NADP+ + Propanal → 2 H+ + NADPH + Propionate (n-C3:0) | cytosol | - | WP_085620359.1 | -
ALTRH: Altronate hydrolase | D-Altronate → 2-Dehydro-3-deoxy-D-gluconate + H2O | cytosol | 4.2.1.7 | WP_085615850.1 or WP_085617874.1 | -
DDGLK: 2-dehydro-3-deoxygluconokinase | 2-Dehydro-3-deoxy-D-gluconate + ATP → 2-Dehydro-3-deoxy-D-gluconate 6-phosphate + ADP + H+ | cytosol | 2.7.1.45 | WP_085617630.1 | -
AMANK: N-acetyl-D-mannosamine kinase | N-Acetyl-D-mannosamine + ATP → N-Acetyl-D-mannosamine 6-phosphate + ADP + H+ | cytosol | 2.7.1.60 | WP_085615483.1 | -
ARABDI: L-fucose isomerase | D Arabinose ⇌ D-Ribulose | cytosol | 5.3.1.3 | WP_085615050.1 | -
ARGDr: Arginine deiminase | L-Arginine + H2O → L-Citrulline + Ammonium | cytosol | 3.5.3.6 | WP_085620559.1 | -
CDGUNPD: 3,5-cyclic-nucleotide phosphodiesterase | H2O + Cyclic diguanosine monophosphate → H+ + 5-Phosphoguanylyl(3->5)guanosine | cytosol | - | WP_085616054.1 or WP_085616501.1 or WP_085616853.1 or WP_085617155.1 or WP_085618209.1 or WP_085618293.1 or WP_085619597.1 or WP_085619658.1 or WP_085620764.1 | -
CYTDH: Cytidine hydrolase | Cytidine + H2O → Cytosine + D-Ribose | cytosol | 3.2.2.8 | WP_085619991.1 | -
RBK: Ribokinase | ATP + D-Ribose → ADP + H+ + Alpha-D-Ribose 5-phosphate | cytosol | 2.7.1.15 | WP_085616980.1 or WP_085619133.1 | -
PPM: Phosphopentomutase | Alpha-D-Ribose 1-phosphate ⇌ Alpha-D-Ribose 5-phosphate | cytosol | 5.4.2, 5.4.2.2, 5.4.2.7 | WP_085617328.1 | -
DRBK: Deoxyribokinase | ATP + Deoxyribose → 2-Deoxy-D-ribose 5-phosphate + ADP + H+ | cytosol | 2.7.1.15 | WP_085616980.1 or WP_085619133.1 or WP_085620763.1 | -
DRPA: Deoxyribose-phosphate aldolase | 2-Deoxy-D-ribose 5-phosphate → Acetaldehyde + Glyceraldehyde 3-phosphate | cytosol | 4.1.2.4 | WP_085617326.1 or WP_085620759.1 | -
ALDD2x: Aldehyde dehydrogenase (acetaldehyde, NAD) | Acetaldehyde + H2O + NAD+ → Acetate + 2 H+ + NADH | cytosol | 1.2.1.5 | WP_085614783.1 or WP_085614854.1 or WP_085617082.1 or WP_085617199.1 or WP_085620359.1 | -
ALDD2y: Aldehyde dehydrogenase (acetaldehyde, NADP) | Acetaldehyde + H2O + NADP+ → Acetate + 2 H+ + NADPH | cytosol | 1.2.1.5 | WP_085620359.1 | -
PPM2: Phosphopentomutase 2 (deoxyribose) | 2-Deoxy-D-ribose 1-phosphate ⇌ 2-Deoxy-D-ribose 5-phosphate | cytosol | 5.4.2.7 | WP_085617328.1 | -
DTARTD: D(-)-tartrate dehydratase | D-tartrate → H2O + Oxaloacetate | cytosol | 4.2.1.81 | WP_085619330.1 or WP_085620711.1 | -
FORCT: Formyl-CoA Transferase | Formyl-CoA + Oxalate ⇌ Formate + Oxalyl-CoA | cytosol | 2.8.3.16 | WP_085620179.1 | -
G2PP: Glycerol-2-phosphate phosphatase | Glycerol 2-phosphate + H2O → Glycerol + Phosphate | cytosol | 3.1.3.19 | WP_085618816.1 | -
GALCTD: Galactarate dehydratase | D-Galactarate → 5-Dehydro-4-deoxy-D-glucarate + H2O | cytosol | 4.2.1.42 | WP_085617874.1 | -
GLCRAL: 5-dehydro-4-deoxyglucarate aldolase | 5-Dehydro-4-deoxy-D-glucarate → 2-Hydroxy-3-oxopropanoate + Pyruvate | cytosol | 4.1.2.20 | - | -
HPYRI: Hydroxypyruvate isomerase | Hydroxypyruvate ⇌ 2-Hydroxy-3-oxopropanoate | cytosol | 5.3.1.22 | WP_085618480.1 | -
TRSARr: Tartronate semialdehyde reductase | 2-Hydroxy-3-oxopropanoate + H+ + NADH ⇌ (R)-Glycerate + NAD+ | cytosol | 1.1.1.60 | WP_085619608.1 | -
GALCTLO: L-galactonate oxidoreductase | L-Galactonate + NAD+ → H+ + NADH + D-Tagaturonate | cytosol | 1.1.1. | WP_085617878.1 | -
TAGURr: Tagaturonate reductase | D-Altronate + NAD+ ⇌ H+ + NADH + D-Tagaturonate | cytosol | 1.1.1.58 | WP_085617876.1 | -
GALCTND: Galactonate dehydratase | D-Galactonate → 2-Dehydro-3-deoxy-D-galactonate + H2O | cytosol | 4.2.1.6 | WP_085615841.1 or WP_085620323.1 | -
DDGALK: 2-dehydro-3-deoxygalactonokinase | 2-Dehydro-3-deoxy-D-galactonate + ATP → 2-Dehydro-3-deoxy-D-galactonate 6-phosphate + ADP + H+ | cytosol | 2.7.1.58 | WP_085620381.1 | -
GALKr: Galactokinase | ATP + D-Galactose ⇌ ADP + Alpha-D-Galactose 1-phosphate + H+ | cytosol | 2.7.1.6 | - | -
UGLT: UDPglucose--hexose-1-phosphate uridylyltransferase | Alpha-D-Galactose 1-phosphate + UDPglucose ⇌ D-Glucose 1-phosphate + UDPgalactose | cytosol | 2.7.7.12 | - | -
MLTP1: Maltodextrin phosphorylase (maltopentaose) | Maltopentaose + Phosphate ⇌ D-Glucose 1-phosphate + Maltotetraose | cytosol | 2.4.1.1 | - | -
MLTP2: Maltodextrin phosphorylase (maltohexaose) | Maltohexaose + Phosphate ⇌ D-Glucose 1-phosphate + Maltopentaose | cytosol | 2.4.1.1 | - | -
MLTP3: Maltodextrin phosphorylase (maltoheptaose) | Maltoheptaose + Phosphate ⇌ D-Glucose 1-phosphate + Maltohexaose | cytosol | 2.4.1.1 | - | -
PGMT: Phosphoglucomutase | D-Glucose 1-phosphate ⇌ D-Glucose 6-phosphate | cytosol | 5.4.2.5 | WP_085616735.1 or WP_085619881.1 | -
MLTG2: Maltodextrin glucosidase (maltotetraose) | H2O + Maltotetraose → D-Glucose + Maltotriose | cytosol | - | - | -
MLTG1: Maltodextrin glucosidase (maltotriose) | H2O + Maltotriose → D-Glucose + Maltose | cytosol | 3.2.1.20 | - | -
MTI: Maltose trehalose isomerase | Trehalose ⇌ Maltose | cytosol | 5.4.99.16 | WP_085621069.1 | -
UDPG4E: UDPglucose 4-epimerase | UDPglucose ⇌ UDPgalactose | cytosol | 5.1.3.2 | WP_085614926.1 or WP_085615020.1 or WP_085616563.1 or WP_085618205.1 | -
GUI1: Glucuronate isomerase (D-glucuronate) | D-Glucuronate ⇌ D-Fructuronate | cytosol | 5.3.1.12 | - | -
MANAO: Mannonate oxidoreductase | D-Mannonate + NAD+ ⇌ D-Fructuronate + H+ + NADH | cytosol | 1.1.1.57 | WP_085620015.1 | -
HEX7: Hexokinase (D-fructose:ATP) | ATP + D-Fructose → ADP + D-Fructose 6-phosphate + H+ | cytosol | 2.7.1.4 | WP_085617555.1 | -
MAN6PI: Mannose-6-phosphate isomerase | D-Mannose 6-phosphate ⇌ D-Fructose 6-phosphate | cytosol | 5.3.1.8 | WP_085614908.1 or WP_085619633.1 | -
SBTPD: Sorbitol-6-phosphate dehydrogenase | NAD+ + D-Sorbitol 6-phosphate ⇌ D-Fructose 6-phosphate + H+ + NADH | cytosol | 1.1.1.140 | WP_085615903.1 | -
HPYRRx: Hydroxypyruvate reductase (NADH) | H+ + Hydroxypyruvate + NADH → (R)-Glycerate + NAD+ | cytosol | 1.1.1.81 | WP_085615162.1 or WP_085615511.1 or WP_085619907.1 or WP_085619951.1 or WP_085620251.1 | -
HPYRRy: Hydroxypyruvate reductase (NADPH) | H+ + Hydroxypyruvate + NADPH → (R)-Glycerate + NADP+ | cytosol | 1.1.1.81 | WP_085615162.1 or WP_085615511.1 | -
IDOND: L-idonate 5-dehydrogenase | 5-Dehydro-D-gluconate + H+ + NADH ⇌ L-Idonate + NAD+ | cytosol | 1.1.1.366 | WP_085620021.1 | -
IDOND2: L-indonate 5-dehydrogenase (NADP) | 5-Dehydro-D-gluconate + H+ + NADPH → L-Idonate + NADP+ | cytosol | 1.1.1.264 | WP_085620021.1 | -
INOSR: Ketoinositol reductase | Myo-Inositol + NADP+ ⇌ H+ + NADPH + 2-Inosose | cytosol | - | WP_085618907.1 | -
LACZpp: B-galactosidase | H2O + Lactose → D-Galactose + D-Glucose | periplasm | 3.2.1.23 | - | -
LCADi: Lactaldehyde dehydrogenase | H2O + L-Lactaldehyde + NAD+ → 2 H+ + L-Lactate + NADH | cytosol | 1.2.1.22 | WP_085617082.1 or WP_085620359.1 or WP_085620588.1 | -
LCARS: Lacaldehyde reductase (S-propane-1,2-diol forming) | H+ + L-Lactaldehyde + NADH ⇌ (S)-Propane-1,2-diol + NAD+ | cytosol | 1.1.1.77 | WP_085618873.1 | -
MNNH: D-mannonate hydrolyase | D-Mannonate → 2-Dehydro-3-deoxy-D-gluconate + H2O | cytosol | 4.2.1.8 | WP_085620016.1 | -
OP4ENH: 2-oxopent-4-enoate hydratase | H2O + 2-Oxopent-4-enoate → 4-Hydroxy-2-oxopentanoate | cytosol | 4.2.1.80 | WP_085619096.1 | -
PFK_2: Phosphofructokinase | ATP + D-Tagatose 6-phosphate → ADP + H+ + D-Tagatose 1,6-biphosphate | cytosol | 2.7.1.56 | WP_085620439.1 | -
PGLYCP: Phosphoglycolate phosphatase | 2-Phosphoglycolate + H2O → Glycolate + Phosphate | cytosol | 3.1.3.18 | WP_085617286.1 or WP_085617385.1 or WP_085619086.1 or WP_085620407.1 or WP_085621134.1 | -
GLYCTO2: Glycolate oxidase | Glycolate + Ubiquinone-8 → Glyoxylate + Ubiquinol-8 | cytosol | - | WP_085618306.1 or (WP_085616915.1 and WP_085616917.1 and WP_085616919.1) | -
GLYCTO3: Glycolate oxidase | Glycolate + Menaquinone 8 → Glyoxylate + Menaquinol 8 | cytosol | - | WP_085618306.1 or (WP_085616915.1 and WP_085616917.1 and WP_085616919.1) | -
GLYCTO4: Glycolate oxidase | 2-Demethylmenaquinone 8 + Glycolate → 2-Demethylmenaquinol 8 + Glyoxylate | cytosol | - | WP_085618306.1 or (WP_085616915.1 and WP_085616917.1 and WP_085616919.1) | -
PMANM: Phosphomannomutase | D-Mannose 1-phosphate ⇌ D-Mannose 6-phosphate | cytosol | 5.4.2.8 | WP_085614908.1 or WP_085620599.1 | -
MN6PP: Mannose 6-phosphate phosphatase | H2O + D-Mannose 6-phosphate → D-Mannose + Phosphate | cytosol | - | WP_085619468.1 | -
HEX4: Hexokinase (D-mannose:ATP) | ATP + D-Mannose → ADP + H+ + D-Mannose 6-phosphate | cytosol | 2.7.1.7 | - | -
URIH: Uridine hydrolase | H2O + Uridine → D-Ribose + Uracil | cytosol | 3.2.2.3 | WP_085619991.1 | -
XYLI1: Xylose isomerase | D-Xylose ⇌ D-Xylulose | cytosol | 5.3.1.5 | - | -
XYLK: Xylulokinase | ATP + D-Xylulose → ADP + H+ + D-Xylulose 5-phosphate | cytosol | 2.7.1.17 | WP_085616533.1 or WP_085616982.1 or WP_085619999.1 | -
GGGABADr: Gamma-glutamyl-gamma aminobutyric acid dehydrogenase | Gamma-glutamyl-gamma-butyraldehyde + H2O + NADP+ ⇌ Gamma-glutamyl-gamma aminobutyric acid + 2 H+ + NADPH | cytosol | 1.2.1.- | - | -
GGGABAH: Gamma-glutamyl-gamma-aminobutyric acid hydrolase | Gamma-glutamyl-gamma aminobutyric acid + H2O → 4-Aminobutanoate + L-Glutamate | cytosol | 3.5.1.94 | - | -
GGPTRCS: Gamma glutamyl putrescine synthase | ATP + L-Glutamate + Putrescine → ADP + Gamma-glutamyl-putrescine + H+ + Phosphate | cytosol | 6.3.1.11 | WP_085617564.1 | -
GGPTRCO: Gamma glutamyl putrescine oxidase | Gamma-glutamyl-putrescine + H2O + O2 → Gamma-glutamyl-gamma-butyraldehyde + Hydrogen peroxide + Ammonium | cytosol | - | WP_085617572.1 | -

Genes: WP_085615511.1, WP_085621059.1, WP_085615692.1, WP_085615455.1, WP_085620991.1, WP_085620994.1, WP_085618869.1, WP_085614911.1, WP_085616803.1, WP_085617199.1, WP_085614783.1, WP_085614854.1, WP_085617082.1, WP_085620359.1, WP_085620403.1, WP_085615850.1, WP_085617874.1, WP_085615483.1, WP_085615050.1, WP_085620559.1, WP_085616054.1, WP_085616501.1, WP_085616853.1, WP_085617155.1, WP_085618209.1, WP_085618293.1, WP_085619597.1, WP_085619658.1, WP_085620764.1, WP_085619991.1, WP_085620381.1, WP_085617630.1, WP_085620323.1, WP_085616980.1, WP_085619133.1, WP_085620763.1, WP_085617326.1, WP_085620759.1, WP_085619330.1, WP_085620711.1, WP_085620179.1, WP_085618816.1, WP_085614743.1, WP_085617878.1, WP_085615841.1, WP_085617572.1, WP_085617564.1, WP_085618306.1, WP_085616915.1, WP_085616917.1, WP_085616919.1, WP_085619214.1, WP_085620529.1, WP_085617555.1, WP_085618480.1, WP_085615162.1, WP_085619907.1, WP_085619951.1, WP_085620251.1, WP_085620021.1, WP_085618907.1, WP_085620588.1, WP_085618873.1, WP_085614908.1, WP_085619633.1, WP_085620015.1, WP_085621247.1, WP_085620746.1, WP_085617477.1, WP_085618040.1, WP_085617006.1, WP_085616835.1, WP_085616836.1, WP_085619468.1, WP_085620016.1, WP_085621069.1, WP_085619096.1, WP_085620740.1, WP_085620439.1, WP_085617286.1, WP_085617385.1, WP_085619086.1, WP_085620407.1, WP_085621134.1, WP_085616735.1, WP_085619881.1, WP_085620599.1, WP_085619319.1, WP_085617328.1, WP_085615903.1, WP_085617876.1, WP_085619608.1, WP_085614926.1, WP_085615020.1, WP_085616563.1, WP_085618205.1, WP_085616533.1, WP_085616982.1, WP_085619999.1